Organism: Flavobacterium crassostreae. Proteins placed by automatic annotation (unreviewed entries).

Sub-pathway: UMP from uridine
Step 1 of 1: uridine/cytidine kinase (EC 2.7.1.48). Genes: LPBF_03580 (A0A1B9E7X9)
  cytidine + ATP = CMP + ADP + H(+) [RHEA:24674]
  uridine + ATP = UMP + ADP + H(+) [RHEA:16825]

Pathway: UMP biosynthesis via salvage pathway (pyrimidine metabolism) in Flavobacterium crassostreae.
